Pathway: Thiamine metabolism - Hymenobacter cellulosilyticus
KEGG pathway hcu00730
Organism: Hymenobacter cellulosilyticus (Prokaryotes > Bacteria > Bacteroidota > Hymenobacter)
Projected from a reference pathway through KEGG orthologs, so not all of it need apply to this organism.
Class: Metabolism > Metabolism of cofactors and vitamins

## Thiamine biosynthesis, archaea, AIR (+ NAD+) => TMP/TPP (module M00896, partly present)
Step 1: Glycine + NAD+ => ADP-5-ethyl-4-methylthiazole-2-carboxylate. Reaction R12026. No gene is listed for this step.
Step 2: ADP-5-ethyl-4-methylthiazole-2-carboxylate => 2-(2-Carboxy-4-methylthiazol-5-yl)ethyl phosphate. Reaction R10711. No gene is listed for this step.
Step 3: New starting compound: Aminoimidazole ribotide => 4-Amino-2-methyl-5-(phosphooxymethyl)pyrimidine. Aminoimidazole ribotide + S-Adenosyl-L-methionine <=> 4-Amino-2-methyl-5-(phosphooxymethyl)pyrimidine + 5'-Deoxyadenosine + L-Methionine + Formate + CO (R03472, EC 4.1.99.17). Catalysed by phosphomethylpyrimidine synthase: thiC (MUN79_03030).
Step 4: 4-Amino-2-methyl-5-(phosphooxymethyl)pyrimidine => 4-Amino-5-hydroxymethyl-2-methylpyrimidine diphosphate. ATP + 4-Amino-2-methyl-5-(phosphooxymethyl)pyrimidine <=> ADP + 4-Amino-5-hydroxymethyl-2-methylpyrimidine diphosphate (R04509, EC 2.7.4.7). Catalysed by hydroxymethylpyrimidine/phosphomethylpyrimidine kinase: MUN79_03035.
Step 5: 4-Amino-5-hydroxymethyl-2-methylpyrimidine diphosphate + 2-(2-Carboxy-4-methylthiazol-5-yl)ethyl phosphate => Thiamin monophosphate. 4-Amino-5-hydroxymethyl-2-methylpyrimidine diphosphate + 2-(2-Carboxy-4-methylthiazol-5-yl)ethyl phosphate <=> Thiamin monophosphate + Diphosphate + CO2 (R10712, EC 2.5.1.3). Catalysed by thiamine-phosphate pyrophosphorylase: MUN79_03040, MUN79_03055.
Step 6: Thiamin monophosphate => Thiamin diphosphate. ATP + Thiamin monophosphate <=> ADP + Thiamin diphosphate (R00617, EC 2.7.4.16). Catalysed by thiamine-monophosphate kinase: thiL (MUN79_23890).

## Thiamine salvage pathway, HMP/HET => TMP (module M00899, partly present)
Step 1: 5-(2-Hydroxyethyl)-4-methylthiazole => 4-Methyl-5-(2-phosphooxyethyl)thiazole. Reaction R04448. No gene is listed for this step.
Step 2: New starting compound: 4-Amino-5-hydroxymethyl-2-methylpyrimidine => 4-Amino-2-methyl-5-(phosphooxymethyl)pyrimidine. ATP + 4-Amino-5-hydroxymethyl-2-methylpyrimidine <=> ADP + 4-Amino-2-methyl-5-(phosphooxymethyl)pyrimidine (R03471, EC 2.7.1.49). Catalysed by hydroxymethylpyrimidine/phosphomethylpyrimidine kinase: MUN79_03035.
Step 3: 4-Amino-2-methyl-5-(phosphooxymethyl)pyrimidine => 4-Amino-5-hydroxymethyl-2-methylpyrimidine diphosphate. Reaction R04509 (MUN79_03035), as in step 4 of module M00896.
Step 4: 4-Amino-5-hydroxymethyl-2-methylpyrimidine diphosphate + 4-Methyl-5-(2-phosphooxyethyl)thiazole => Thiamin monophosphate. 4-Amino-5-hydroxymethyl-2-methylpyrimidine diphosphate + 4-Methyl-5-(2-phosphooxyethyl)thiazole <=> Diphosphate + Thiamin monophosphate (R03223, EC 2.5.1.3). Catalysed by thiamine-phosphate pyrophosphorylase: MUN79_03040, MUN79_03055.

## Further reactions
* Thiamin monophosphate => Thiamine. Thiamin monophosphate + H2O <=> Thiamine + Orthophosphate (R02135, EC 3.1.3.100). Catalysed by ribosome biogenesis GTPase / thiamine phosphate phosphatase: rsgA (MUN79_18035).
* Thiamin diphosphate => Thiamin monophosphate. Thiamin diphosphate + H2O <=> Thiamin monophosphate + Orthophosphate (R00615, EC 3.6.1.-). Catalysed by ribosome biogenesis GTPase / thiamine phosphate phosphatase: rsgA.
* Thiamin diphosphate => Thiamin triphosphate. Thiamin diphosphate + ADP <=> Thiamin triphosphate + AMP (R11319, EC 2.7.4.3). Catalysed by adenylate kinase: MUN79_11495.
* [Enzyme]-cysteine + L-Cysteine => [Enzyme]-S-sulfanylcysteine. [Enzyme]-cysteine + L-Cysteine <=> [Enzyme]-S-sulfanylcysteine + L-Alanine (R07460, EC 2.8.1.7). Catalysed by cysteine desulfurase: MUN79_07720, MUN79_24085.
